Pentose and glucuronate interconversions in Pseudomonas fluorescens F113
Subsystem of AGORA2 Pseudomonas fluorescens F113, a genome-scale metabolic model of Pseudomonas fluorescens F113, version 2.01. It holds 8 reactions and 7 genes.
Reactions are grouped by the subsystem they have in other AGORA2 strains.

1. 2,5-dioxopentanoate:NADP+ 5-oxidoreductase, EC 1.2.1.3, 1.2.1.26
   2,5-Dioxopentanoate + H2O + NADP+ <=> 2-Oxoglutarate + 2 H+ + NADPH  (cytoplasm)
   Genes: PSF113_RS34935 or PSF113_RS48920

2. arabinose-5-phosphate isomerase, EC 5.3.1.13
   D-ribulose 5-phosphate(2-) <=> D-Arabinose 5-phosphate  (cytoplasm)
   Genes: PSF113_RS35110

3. L-arabinose isomerase, EC 5.3.1.4
   L-arabinose <=> L-Ribulose  (cytoplasm)

4. 2-dehydro-3-deoxygluconokinase, EC 2.7.1.178, 2.7.1.45
   2-Dehydro-3-deoxy-D-gluconate + ATP => 2-Dehydro-3-deoxy-D-gluconate 6-phosphate + ADP + H+  (cytoplasm)
   Genes: PSF113_RS46925

5. L-ribulose-5-phosphate 3-epimerase
   L-Ribulose 5-phosphate <=> L-Xylulose 5-phosphate  (cytoplasm)
   Genes: 1114970.3.5450_38.peg

6. L-ribulose-phosphate 4-epimerase, EC 5.1.3.4
   L-Ribulose 5-phosphate <=> D-xylulose 5-phosphate(2-)  (cytoplasm)

7. xylose isomerase, EC 5.3.1.5
   aldehydo-D-xylose <=> D-xylulose  (cytoplasm)
   Genes: PSF113_RS46495

8. D-Xylonate hydro-lyase, EC 4.2.1.82
   D-Xylonate => 2-Dehydro-3-deoxy-D-xylonate + H2O  (cytoplasm)
   Genes: PSF113_RS42905

Genes: PSF113_RS34935, PSF113_RS48920, PSF113_RS35110, PSF113_RS46925, 1114970.3.5450_38.peg, PSF113_RS46495, PSF113_RS42905